Amino acid metabolism > biosynthesis > pyruvate family > pyruvate-derived amino acids > leucine > 3-isopropylmalate dehydrogenase
Brachypodium distachyon, MapMan bin assignment (PLAZA 5.0)

Identifier: 4.1.3.2.5.3
Parent bin: Amino acid metabolism > biosynthesis > pyruvate family > pyruvate-derived amino acids > leucine

Genes assigned to this bin (1):
- LOC100835182 (3-isopropylmalate dehydrogenase 2, chloroplastic)
